Organism: Lawsonella clevelandensis. Proteins placed by automatic annotation (unreviewed entries).

Sub-pathway: L-leucine from 3-methyl-2-oxobutanoate
Step 1 of 4: 2-isopropylmalate synthase (EC 2.3.3.13). Genes: leuA_2 (LC603019_01109, A0A5E3ZYU9)
  3-methyl-2-oxobutanoate + acetyl-CoA + H2O = (2S)-2-isopropylmalate + CoA + H(+) [RHEA:21524]
Step 2 of 4: 3-isopropylmalate dehydratase (EC 4.2.1.33). Genes: leuD (LC603019_00274, A0A0M4LXZ2), leuC (LC603019_00275, A0A0M4MKD6)
  (2R,3S)-3-isopropylmalate = (2S)-2-isopropylmalate [RHEA:32287]
Step 3 of 4: 3-isopropylmalate dehydrogenase (EC 1.1.1.85). Genes: leuB (LC603019_00283, A0A5E3ZVC7)
  (2R,3S)-3-isopropylmalate + NAD(+) = 4-methyl-2-oxopentanoate + CO2 + NADH [RHEA:32271]
Step 4 of 4: branched-chain-amino-acid transaminase (EC 2.6.1.42). Genes: ilvE (LC603019_01531, A0A0M4MYF3)
  L-isoleucine + 2-oxoglutarate = (S)-3-methyl-2-oxopentanoate + L-glutamate [RHEA:24801]
  L-leucine + 2-oxoglutarate = 4-methyl-2-oxopentanoate + L-glutamate [RHEA:18321]
  L-valine + 2-oxoglutarate = 3-methyl-2-oxobutanoate + L-glutamate [RHEA:24813]

Pathway: L-leucine biosynthesis (amino-acid biosynthesis) in Lawsonella clevelandensis.
